Benzoate degradation - Rhodoferax lithotrophicus
KEGG pathway rlh00362
Organism: Rhodoferax lithotrophicus (Prokaryotes > Bacteria > Betaproteobacteria > Rhodoferax)
Derived from the reference map by orthology, which does not show that the pathway is active here.
Only part of this genome's gene assignments is listed here.
Class: Metabolism > Xenobiotics biodegradation and metabolism

## Reactions
Catechol => 2-Hydroxymuconate semialdehyde. Catechol + Oxygen <=> 2-Hydroxymuconate semialdehyde (R00816, EC 1.13.11.2). Catalysed by catechol 2,3-dioxygenase: MIZ03_1018.
2-Hydroxy-2,4-pentadienoate => 4-Hydroxy-2-oxopentanoate. 2-Hydroxy-2,4-pentadienoate + H2O <=> 4-Hydroxy-2-oxopentanoate (R02601, EC 4.2.1.80). Catalysed by 2-oxopent-4-enoate/cis-2-oxohex-4-enoate hydratase: MIZ03_1022.
Acetaldehyde <=> Acetyl-CoA. Acetaldehyde + CoA + NAD+ <=> Acetyl-CoA + NADH + H+ (R00228, EC 1.2.1.10). Catalysed by acetaldehyde/propanal dehydrogenase: MIZ03_0649, MIZ03_1025.
3-Oxoadipyl-CoA => Succinyl-CoA + Acetyl-CoA. Succinyl-CoA + Acetyl-CoA <=> CoA + 3-Oxoadipyl-CoA (R00829, EC 2.3.1.174). Catalysed by 3-oxoadipyl-CoA thiolase: MIZ03_2338.
2,3-Epoxy-2,3-dihydrobenzoyl-CoA => 3,4-Didehydroadipyl-CoA semialdehyde. 2,3-Epoxy-2,3-dihydrobenzoyl-CoA + 2 H2O <=> 3,4-Didehydroadipyl-CoA semialdehyde + Formate (R09556, EC 4.1.2.44). Catalysed by benzoyl-CoA-dihydrodiol lyase: MIZ03_2344.
Acetoacetyl-CoA => Acetyl-CoA. 2 Acetyl-CoA <=> CoA + Acetoacetyl-CoA (R00238, EC 2.3.1.9). Catalysed by acetyl-CoA C-acetyltransferase: MIZ03_0255, MIZ03_0615, MIZ03_1096, MIZ03_2148, MIZ03_2357.
Benzoate => Benzoyl-CoA. ATP + Benzoate + CoA <=> AMP + Diphosphate + Benzoyl-CoA (R01422, EC 6.2.1.25). Catalysed by benzoate-CoA ligase: MIZ03_2348.
2-Hydroxy-2-hydropyrone-4,6-dicarboxylate => 2-Pyrone-4,6-dicarboxylate. 2-Hydroxy-2-hydropyrone-4,6-dicarboxylate + NAD+ <=> 2-Pyrone-4,6-dicarboxylate + NADH + H+ (R04278, EC 1.1.1.312). Catalysed by 2-hydroxy-4-carboxymuconate semialdehyde hemiacetal dehydrogenase: MIZ03_2384.
(1E)-4-Oxobut-1-ene-1,2,4-tricarboxylate => 4-Carboxy-4-hydroxy-2-oxoadipate. 4-Carboxy-4-hydroxy-2-oxoadipate <=> (1E)-4-Oxobut-1-ene-1,2,4-tricarboxylate + H2O (R04478, EC 4.2.1.83). Catalysed by 4-oxalmesaconate hydratase: MIZ03_2370.
2-Hydroxy-2-hydropyrone-4,6-dicarboxylate => 2-Pyrone-4,6-dicarboxylate. 2-Hydroxy-2-hydropyrone-4,6-dicarboxylate + NADP+ <=> 2-Pyrone-4,6-dicarboxylate + NADPH + H+ (R04279, EC 1.1.1.312). Catalysed by 2-hydroxy-4-carboxymuconate semialdehyde hemiacetal dehydrogenase: MIZ03_2384.
3-Sulfocatechol => 2-Hydroxymuconate. 3-Sulfocatechol + Oxygen + H2O <=> 2-Hydroxymuconate + Sulfite (R07795, EC 1.13.11.2). Catalysed by catechol 2,3-dioxygenase: MIZ03_1018.
